# Protein homeostasis > proteolysis > cysteine-type peptidase activities > C97-class peptidase (PPPDE)

Organism: Actinidia chinensis
Source: MapMan bin assignment (PLAZA 5.0)

Genes assigned to this bin (21):
- Actinidia14112
- Actinidia23091
- Actinidia29835
- Actinidia37588
- Actinidia30080
- Actinidia15307
- Actinidia08575
- Actinidia40447
- Actinidia17825
- Actinidia18237
- Actinidia25449
- Actinidia26409
- Actinidia03136
- Actinidia00503
- Actinidia27909
- Actinidia38019
- Actinidia34153
- Actinidia22009
- Actinidia22563
- Actinidia28301
- Actinidia31837

Identifier: 19.4.1.7
Parent bin: Protein homeostasis > proteolysis > cysteine-type peptidase activities
